# Cyanoamino acid metabolism - Thalassolituus hydrocarboniclasticus
KEGG pathway twan00460
Organism: Thalassolituus hydrocarboniclasticus (Prokaryotes > Bacteria > other Gammaproteobacteria > Thalassolituus)
The steps and any description are KEGG's general ones. This genome's genes are matched to them by orthology.
Only part of this genome's gene assignments is listed here.
Class: Metabolism > Metabolism of other amino acids

[Reactions]
- L-Asparagine => L-Aspartate. L-Asparagine + H2O <=> L-Aspartate + Ammonia (R00485, EC 3.5.1.1). Catalysed by L-asparaginase: ansA (HUF19_15385).
- 3-Cyano-L-alanine => gamma-Glutamyl-beta-cyanoalanine. 3-Cyano-L-alanine + L-Glutamate <=> gamma-Glutamyl-beta-cyanoalanine + H2O (R03970, EC 2.3.2.2). Catalysed by gamma-glutamyltranspeptidase / glutathione hydrolase: ggt (HUF19_17480).
- 3-Aminopropiononitrile => gamma-Glutamyl-beta-aminopropiononitrile. 3-Aminopropiononitrile + L-Glutamate <=> gamma-Glutamyl-beta-aminopropiononitrile + H2O (R03971, EC 2.3.2.2). Catalysed by gamma-glutamyltranspeptidase / glutathione hydrolase: ggt.
- Glycine <=> L-Serine. 5,10-Methylenetetrahydrofolate + Glycine + H2O <=> Tetrahydrofolate + L-Serine (R00945, EC 2.1.2.1). Catalysed by glycine hydroxymethyltransferase: HUF19_02955.
